Organism: Rattus norvegicus (translated from human by orthology)
Evidence: text mining, prediction, high-throughput screens or automatic expansion of pathway diagrams; not curated as such by hand

Text-mined or predicted regulation:
1. Rps6ka3 acts on [this gene product] [NetworKIN; PMID 17570479]
2. Transcription factors without a cited paper, each regulates transcription of [this gene product]: A0A8I5ZMQ8, Egr1, Ets1, Fos, Foxa1, Foxp1, Gata3, Mitf [PAZAR, DoRothEA confidence D]; Zeb2 [ReMap, DoRothEA confidence D]

Target: Cpeb1
Identifier: A0A0G2K5E3